Organism: Calamus simplicifolius
Source: MapMan bin assignment (PLAZA 5.0)

Genes assigned to this bin (2):
- CALSI_Maker00002884
- CALSI_Maker00018402

MapMan bin: Vesicle trafficking > post-Golgi trafficking > clathrin coated vesicle (CCV) machinery > AP-4 vacuole cargo adaptor complex > small subunit sigma (AP4S)
Identifier: 22.3.1.5.4
Parent bin: Vesicle trafficking > post-Golgi trafficking > clathrin coated vesicle (CCV) machinery > AP-4 vacuole cargo adaptor complex
